# Chromatin organisation > nucleosome remodeling > INO80 chromatin remodeling complex

Organism: Vaccinium macrocarpon
Source: MapMan bin assignment (PLAZA 5.0)

Chromatin organisation > nucleosome remodeling > INO80 chromatin remodeling complex > ATPase component Ino80 (1):
vmacro21967

Chromatin organisation > nucleosome remodeling > INO80 chromatin remodeling complex > component ARP5 (1):
vmacro07059

Chromatin organisation > nucleosome remodeling > INO80 chromatin remodeling complex > component ARP8 (1):
- vmacro09801

Chromatin organisation > nucleosome remodeling > INO80 chromatin remodeling complex > component IES6 (1):
vmacro02291

Chromatin organisation > nucleosome remodeling > INO80 chromatin remodeling complex > component IES2 (2):
vmacro01565, vmacro02397

Identifier: 12.4.3
Parent bin: Chromatin organisation > nucleosome remodeling
Child terms with annotated genes: Chromatin organisation > nucleosome remodeling > INO80 chromatin remodeling complex > ATPase component Ino80 (1); Chromatin organisation > nucleosome remodeling > INO80 chromatin remodeling complex > component ARP5 (1); Chromatin organisation > nucleosome remodeling > INO80 chromatin remodeling complex > component ARP8 (1); Chromatin organisation > nucleosome remodeling > INO80 chromatin remodeling complex > component IES6 (1); Chromatin organisation > nucleosome remodeling > INO80 chromatin remodeling complex > component IES2 (2)
